One subsystem of Gut microbiome atlas model msp_1326, a genome-scale metabolic model of unclassified Mitsuokella (metagenomic species pangenome msp_1326): 6 reactions.
The model file names no subsystems; reactions are grouped by the subsystem or pathway that their identifiers have in BiGG, VMH, KEGG or MetaCyc, so a group may be only a fragment of its pathway.

1. Selenomethionine methanethiol-lyase (deaminating), EC 4.4.1.11
   H2O + Selenomethionine <=> NH3 + 2-Oxobutyrate + Methaneselenol  (cytosol)

2. ATP:sulfate adenylyltransferase, EC 2.7.7.4
   ATP + Selenate <=> PPi + Adenylylselenate  (cytosol)

3. O-Succinyl-L-homoserine succinate-lyase (adding cysteine), EC 2.5.1.48
   Selenocysteine + O-Succinylhomoserine <=> Succinate + H+ + Selenocystathionine  (cytosol)

4. Selenocystathionine L-homocysteine-lyase (deaminating), EC 4.4.1.8
   H2O + Selenocystathionine => NH3 + Pyruvate + Selenohomocysteine  (cytosol)

5. O-Phosphorylhomoserine succinate-lyase (adding cysteine), EC 2.5.1.48
   Selenocysteine + O-Phosphorylhomoserine <=> Phosphate + H+ + Selenocystathionine  (cytosol)

6. Hydrogen selenide:NADP+ oxidoreductase, EC 1.8.1.-
   3 NADPH + 3 H+ + Selenite => 3 H2O + 3 NADP + Selenide  (cytosol)

Subsystem: Selenocompound metabolism